Organism: Thermoanaerobacter uzonensis DSM 18761. Proteins placed by automatic annotation (unreviewed entries).

Sub-pathway: L-threonine from L-aspartate
Step 1 of 5: aspartate kinase (EC 2.7.2.4). Genes: SAMN02745195_00776 (A0A1M4UXY8)
  L-aspartate + ATP = 4-phospho-L-aspartate + ADP [RHEA:23776]
Step 2 of 5: aspartate-semialdehyde dehydrogenase (EC 1.2.1.11). Genes: asd (SAMN02745195_01960, A0A1M4ZCM6)
  L-aspartate 4-semialdehyde + phosphate + NADP(+) = 4-phospho-L-aspartate + NADPH + H(+) [RHEA:24284]
Step 3 of 5: homoserine dehydrogenase (EC 1.1.1.3). Genes: SAMN02745195_01070 (A0A1M4W145), SAMN02745195_02445 (A0A1M5AZX8)
  L-homoserine + NADP(+) = L-aspartate 4-semialdehyde + NADPH + H(+) [RHEA:15761]
Step 4 of 5: homoserine kinase (EC 2.7.1.39). Genes: thrB (SAMN02745195_02443, A0A1M5AZW9)
  L-homoserine + ATP = O-phospho-L-homoserine + ADP + H(+) [RHEA:13985]
Step 5 of 5: threonine synthase (EC 4.2.3.1). Genes: SAMN02745195_02444 (A0A1M5AZT4)
  O-phospho-L-homoserine + H2O = L-threonine + phosphate [RHEA:10840]

Pathway: L-threonine biosynthesis (amino-acid biosynthesis) in Thermoanaerobacter uzonensis DSM 18761.
